A KEGG organism pathway
Organism: Schaalia zhouxuedongae ZJ405
Projected from a reference pathway through KEGG orthologs, so not all of it need apply to this organism.
Only part of this genome's gene assignments is listed here.

Reactions:
Enzyme N6-(dihydrolipoyl)lysine => Enzyme N6-(lipoyl)lysine. Enzyme N6-(dihydrolipoyl)lysine + NAD+ <=> Enzyme N6-(lipoyl)lysine + NADH + H+ (R07618, EC 1.8.1.4). Catalysed by dihydrolipoyl dehydrogenase: lpdA (G7Y41_01840), lpdA (G7Y41_04495).
Succinate <=> Succinyl-CoA. ATP + Succinate + CoA <=> ADP + Orthophosphate + Succinyl-CoA (R00405, EC 6.2.1.5). Catalysed by succinyl-CoA synthetase alpha subunit: sucD (G7Y41_01940).

Name of this pathway: Propanoate metabolism - Schaalia zhouxuedongae ZJ405
KEGG pathway szu00640
Class: Metabolism > Carbohydrate metabolism
